Pathway: Cysteine and methionine metabolism - Leucobacter viscericola
KEGG pathway lvi00270
Organism: Leucobacter viscericola (Prokaryotes > Bacteria > Actinomycetota > Leucobacter)
Projected from a reference pathway through KEGG orthologs, so not all of it need apply to this organism.
Class: Metabolism > Amino acid metabolism

[Methionine biosynthesis, aspartate => homoserine => methionine (module M00017, partly present)]
Step 1: L-Aspartate => 4-Phospho-L-aspartate. ATP + L-Aspartate <=> ADP + 4-Phospho-L-aspartate (R00480, EC 2.7.2.4). Catalysed by aspartate kinase: G7068_12635.
Step 2: 4-Phospho-L-aspartate => L-Aspartate 4-semialdehyde. L-Aspartate 4-semialdehyde + Orthophosphate + NADP+ <=> 4-Phospho-L-aspartate + NADPH + H+ (R02291, EC 1.2.1.11). Catalysed by aspartate-semialdehyde dehydrogenase: G7068_12640.
Step 3: L-Aspartate 4-semialdehyde <=> L-Homoserine. L-Homoserine + NAD+ <=> L-Aspartate 4-semialdehyde + NADH + H+ (R01773, EC 1.1.1.3). Catalysed by homoserine dehydrogenase: G7068_05405. Alternatively: L-Homoserine + NADP+ <=> L-Aspartate 4-semialdehyde + NADPH + H+ (R01775, EC 1.1.1.3). Catalysed by homoserine dehydrogenase: G7068_05405.
Step 4: L-Homoserine <=> O-Succinyl-L-homoserine. Succinyl-CoA + L-Homoserine <=> CoA + O-Succinyl-L-homoserine (R01777, EC 2.3.1.46). Catalysed by homoserine O-acetyltransferase/O-succinyltransferase: G7068_05060.
Step 5: O-Succinyl-L-homoserine => L-Cystathionine. Reaction R03260. No gene is listed for this step.
Step 6: From the product of step 3: L-Homoserine => O-Phospho-L-homoserine. ATP + L-Homoserine <=> ADP + O-Phospho-L-homoserine (R01771, EC 2.7.1.39). Catalysed by homoserine kinase: G7068_05400.
Step 7: O-Phospho-L-homoserine => L-Cystathionine. Reaction R13363. No gene is listed for this step.
Step 8: L-Cystathionine => L-Homocysteine. L-Cystathionine + H2O <=> L-Homocysteine + Ammonia + Pyruvate (R01286, EC 4.4.1.13). Catalysed by cysteine-S-conjugate beta-lyase: G7068_12215.
Step 9: L-Homocysteine => L-Methionine. 5-Methyltetrahydropteroyltri-L-glutamate + L-Homocysteine <=> Tetrahydropteroyltri-L-glutamate + L-Methionine (R04405, EC 2.1.1.14). Catalysed by 5-methyltetrahydropteroyltriglutamate--homocysteine methyltransferase: metE (G7068_03740).

[Cysteine biosynthesis, methionine => cysteine (module M00609, partly present)]
Step 1: L-Methionine => S-Adenosyl-L-methionine. Orthophosphate + Diphosphate + S-Adenosyl-L-methionine <=> ATP + L-Methionine + H2O (R00177, EC 2.5.1.6). Catalysed by S-adenosylmethionine synthetase: G7068_15545.
Step 2: S-Adenosyl-L-methionine => S-Adenosyl-L-homocysteine. Reaction R10404. No gene is listed for this step.
Step 3: S-Adenosyl-L-homocysteine => S-Ribosyl-L-homocysteine. S-Adenosyl-L-homocysteine + H2O <=> S-Ribosyl-L-homocysteine + Adenine (R00194, EC 3.2.2.9). Catalysed by adenosylhomocysteine nucleosidase: G7068_13145.
Step 4: S-Ribosyl-L-homocysteine => L-Homocysteine. S-Ribosyl-L-homocysteine <=> (S)-4,5-Dihydroxypentane-2,3-dione + L-Homocysteine (R01291, EC 4.4.1.21). Catalysed by S-ribosylhomocysteine lyase: G7068_13135.
Step 5: L-Homocysteine => L-Cystathionine. Reaction R10305. No gene is listed for this step.
Step 6: L-Cystathionine <=> L-Cysteine. Reaction R01001. No gene is listed for this step.

[Further reactions]
  5'-Methylthioadenosine => 5-Methylthio-D-ribose. 5'-Methylthioadenosine + H2O <=> Adenine + 5-Methylthio-D-ribose (R01401, EC 3.2.2.9). Catalysed by adenosylhomocysteine nucleosidase: G7068_13145.
  S-Methyl-5-thio-D-ribose 1-phosphate <=> S-Methyl-5-thio-D-ribulose 1-phosphate (R04420, EC 5.3.1.23). Catalysed by methylthioribose-1-phosphate isomerase: mtnA (G7068_12715).
  S-Adenosyl-L-homocysteine => L-Homocysteine. S-Adenosyl-L-homocysteine + H2O <=> Adenosine + L-Homocysteine (R00192, EC 3.13.2.1). Catalysed by adenosylhomocysteinase: G7068_02990.
  L-Serine <=> O-Acetyl-L-serine. L-Serine + Acetyl-CoA <=> O-Acetyl-L-serine + CoA (R00586, EC 2.3.1.30). Catalysed by serine O-acetyltransferase: cysE (G7068_05345).
  Methanethiol => L-Methionine. O-Acetyl-L-homoserine + Methanethiol <=> L-Methionine + Acetate (R00651, EC 2.5.1.49). Catalysed by O-acetylhomoserine (thiol)-lyase: G7068_05055, G7068_12210.
  5'-Methylthioadenosine => 5'-S-Methyl-5'-thioinosine. 5'-Methylthioadenosine + H2O <=> 5'-S-Methyl-5'-thioinosine + Ammonia (R09660, EC 3.5.4.31). Catalysed by 5-methylthioadenosine/S-adenosylhomocysteine deaminase: G7068_13120.
  L-Homocysteine => L-Methionine. S-Methyl-L-methionine + L-Homocysteine <=> 2 L-Methionine (R11063, EC 2.1.1.10). Catalysed by homocysteine S-methyltransferase: mmuM (G7068_01460).
  S-Inosyl-L-homocysteine => S-Adenosyl-L-homocysteine. S-Adenosyl-L-homocysteine + H2O <=> S-Inosyl-L-homocysteine + Ammonia (R00193, EC 3.5.4.28). Catalysed by 5-methylthioadenosine/S-adenosylhomocysteine deaminase: G7068_13120.
  L-Homoserine => O-Acetyl-L-homoserine. Acetyl-CoA + L-Homoserine <=> CoA + O-Acetyl-L-homoserine (R01776, EC 2.3.1.31). Catalysed by homoserine O-acetyltransferase/O-succinyltransferase: G7068_05060.
  O-Acetyl-L-homoserine => L-Homocysteine. O-Acetyl-L-homoserine + Hydrogen sulfide <=> L-Homocysteine + Acetate (R01287, EC 2.5.1.49). Catalysed by O-acetylhomoserine (thiol)-lyase: G7068_05055, G7068_12210.
  O-Acetyl-L-homoserine => L-Homocysteine. O-Acetyl-L-homoserine + Thiosulfate + Thioredoxin + H+ <=> L-Homocysteine + Sulfite + Thioredoxin disulfide + Acetate (R02026). Catalysed by O-acetylhomoserine (thiol)-lyase: G7068_05055, G7068_12210.
  2-Oxobutanoate <=> (S)-2-Aminobutanoate. (S)-2-Aminobutanoate + 2-Oxoglutarate <=> 2-Oxobutanoate + L-Glutamate (R10991, EC 2.6.1.42). Catalysed by branched-chain amino acid aminotransferase: G7068_15125.
  L-Cysteine <=> Pyruvate. L-Cysteine + H2O <=> Hydrogen sulfide + Pyruvate + Ammonia (R00782, EC 4.4.1.13). Catalysed by cysteine-S-conjugate beta-lyase: G7068_12215.
  3-Sulfino-L-alanine => 3-Sulfinylpyruvate. 3-Sulfino-L-alanine + 2-Oxoglutarate <=> 3-Sulfinylpyruvate + L-Glutamate (R02619, EC 2.6.1.1). Catalysed by aspartate aminotransferase: G7068_07470.
  L-Cysteine <=> Mercaptopyruvate. L-Cysteine + 2-Oxoglutarate <=> Mercaptopyruvate + Glutamate (R00896, EC 2.6.1.1). Catalysed by aspartate aminotransferase: G7068_07470.
  L-Cysteate <=> 3-Sulfopyruvate. L-Cysteate + 2-Oxoglutarate <=> 3-Sulfopyruvate + L-Glutamate (R02433, EC 2.6.1.1). Catalysed by aspartate aminotransferase: G7068_07470.
  L-Cystine => Thiocysteine. L-Cystine + H2O <=> Pyruvate + Ammonia + Thiocysteine (R02408, EC 4.4.1.13). Catalysed by cysteine-S-conjugate beta-lyase: G7068_12215.
  L-Serine => Dehydroalanine. L-Serine <=> Dehydroalanine + H2O (R00590, EC 4.3.1.17). Catalysed by L-serine dehydratase: G7068_05675.
  O-Phospho-L-serine <=> 3-Phosphonooxypyruvate. O-Phospho-L-serine + 2-Oxoglutarate <=> 3-Phosphonooxypyruvate + L-Glutamate (R04173, EC 2.6.1.52). Catalysed by phosphoserine aminotransferase: G7068_06950.
  3-Phosphonooxypyruvate <=> 3-Phospho-D-glycerate. 3-Phospho-D-glycerate + NAD+ <=> 3-Phosphonooxypyruvate + NADH + H+ (R01513, EC 1.1.1.95). Catalysed by D-3-phosphoglycerate dehydrogenase / 2-oxoglutarate reductase: G7068_03890, G7068_09890.
  (2R)-3-Sulfolactate <=> 3-Sulfopyruvate. (2R)-3-Sulfolactate + NAD+ <=> 3-Sulfopyruvate + NADH + H+ (R07136, EC 1.1.1.37). Catalysed by malate dehydrogenase: G7068_03125.
